Cysteine and methionine metabolism - Mesomycoplasma molare
KEGG pathway mmol00270
Organism: Mesomycoplasma molare (Prokaryotes > Bacteria > Mycoplasmatota > Mesomycoplasma)
The steps and any description are KEGG's general ones. This genome's genes are matched to them by orthology.
Only part of this genome's gene assignments is listed here.
Class: Metabolism > Amino acid metabolism

## Methionine degradation (module M00035, partly present)
Step 1: L-Methionine => S-Adenosyl-L-methionine. Orthophosphate + Diphosphate + S-Adenosyl-L-methionine <=> ATP + L-Methionine + H2O (R00177, EC 2.5.1.6). Catalysed by S-adenosylmethionine synthetase: metK (NX772_00355).
Step 2: S-Adenosyl-L-methionine => S-Adenosyl-L-homocysteine. S-Adenosyl-L-methionine + DNA cytosine <=> S-Adenosyl-L-homocysteine + 5-Methylcytosine in DNA (R04858, EC 2.1.1.37). Catalysed by DNA (cytosine-5)-methyltransferase 1: NX772_01450.
Step 3: S-Adenosyl-L-homocysteine => L-Homocysteine. Reaction R00192.
Step 4: L-Serine + L-Homocysteine => L-Cystathionine. Reaction R01290.

## Further reactions
  Mercaptopyruvate => 3-Mercaptolactate. 3-Mercaptolactate + NAD+ <=> Mercaptopyruvate + NADH + H+ (R03104, EC 1.1.1.27). Catalysed by L-lactate dehydrogenase: NX772_00665.
